ATP-dependent chromatin remodeling - Penaeus vannamei (Pacific white shrimp)
KEGG pathway pvm03082
Organism: Penaeus vannamei (Pacific white shrimp) (Eukaryotes > Animals > other Arthropods > Crustaceans)
Genes are placed on KEGG's reference pathway by orthology. The organism may not use every step.
Class: Genetic Information Processing > Chromosome

[Genes]
Iswi (113811232): chromatin-remodeling complex ATPase chain Iswi isoform X2 [K11654; EC 5.6.2.-]
113827890: bromodomain adjacent to zinc finger domain protein 1A [K11655]
113816328: tyrosine-protein kinase BAZ1B isoform X4 [K11658]
Chrac-14 (113812128): DNA polymerase epsilon subunit 3 [K02326; EC 2.7.7.7]
Caf1-55 (113813708): chromatin assembly factor 1 p55 subunit isoform X1 [K10752]
138864007: chromatin complexes subunit BAP18 [K23406]
Nurf-38 (113807676): uncharacterized protein Nurf-38 isoform X1 [K11726; EC 3.6.1.1]
Mi-2 (113812825): chromodomain-helicase-DNA-binding protein Mi-2 homolog isoform X1 [K11643; EC 5.6.2.-]
HDAC1 (113807359): probable histone deacetylase 1-B [K06067; EC 3.5.1.98]
MBD-like (113805672): methyl-CpG-binding domain protein 2 [K11590]
MTA1-like (113800265): metastasis-associated protein MTA3 isoform X1 [K11660]
brm (113828961): transcription activator BRG1 isoform X1 [K11647; EC 5.6.2.-]
113814658: SWI/SNF-related matrix-associated actin-dependent regulator of chromatin subfamily B member 1-A isoform X1 [K11648]
Bap60 (113819953): brahma-associated protein of 60 kDa isoform X1 [K11650]
Bap111 (113820523): uncharacterized protein Bap111 isoform X1 [K11651]
113803353: actin-3, muscle-specific [K05692]
113803357: actin-3, muscle-specific-like [K05692]
113803358: actin-3, muscle-specific [K05692]
113807592: actin-2, muscle-specific [K05692]
113807593: actin-2 [K05692]
113808947: actin, cytoplasmic A3a-like [K05692]
113811028: actin-2, muscle-specific [K05692]
113811029: actin-3, muscle-specific [K05692]
113813020: actin, cytoplasmic 1 [K05692]
113813021: actin, cytoplasmic A3a [K05692]
113813026: actin-5C [K05692]
113813111: actin-2, muscle-specific [K05692]
113813123: actin, muscle [K05692]
113813130: actin, muscle [K05692]
113813140: actin, muscle [K05692]
113813151: actin-5, muscle-specific [K05692]
113813172: actin-2, muscle-specific [K05692]
113813180: actin-2, muscle-specific-like [K05692]
113813191: actin, muscle [K05692]
113815114: actin, muscle [K05692]
113815115: actin-2, muscle-specific [K05692]
113815116: actin-3, muscle-specific [K05692]
113815117: actin, muscle-like [K05692]
113815118: actin, muscle [K05692]
113815119: actin, muscle [K05692]
113815120: actin, muscle [K05692]
113815121: actin, muscle isoform X2 [K05692]
113815123: actin-3, muscle-specific [K05692]
113815124: actin, muscle [K05692]
113815125: actin-3, muscle-specific [K05692]
113815126: actin-57B [K05692]
113815127: actin, muscle [K05692]
113815128: actin-57B-like [K05692]
113815129: actin-2, muscle-specific [K05692]
113815131: actin-5, muscle-specific-like [K05692]
113815132: actin, muscle [K05692]
113815133: actin, muscle [K05692]
113815135: actin, muscle-type A2 [K05692]
113815136: actin-2, muscle-specific [K05692]
113815137: actin, muscle [K05692]
113815141: actin, alpha skeletal muscle-like [K05692]
113815143: actin-2, muscle-specific-like [K05692]
113815145: actin, alpha skeletal muscle-like [K05692]
113815146: actin, alpha skeletal muscle [K05692]
113815147: actin, alpha skeletal muscle [K05692]
113815148: actin-2, muscle-specific-like [K05692]
113815149: actin, alpha cardiac muscle 2 [K05692]
113815150: actin-2, muscle-specific [K05692]
113815153: actin-2, muscle-specific-like [K05692]
113815154: actin-2, muscle-specific-like [K05692]
113815155: actin-2, muscle-specific [K05692]
113815156: actin-2, muscle-specific [K05692]
113815157: actin-2, muscle-specific [K05692]
113816161: actin-3, muscle-specific [K05692]
113818739: actin-3, muscle-specific [K05692]
113819236: actin-57B [K05692]
113819243: actin-2, muscle-specific [K05692]
113819245: actin-2, muscle-specific [K05692]
113819250: actin-2, muscle-specific-like [K05692]
113819251: actin-2, muscle-specific-like [K05692]
113819252: actin-2, muscle-specific [K05692]
113819253: actin, muscle-like [K05692]
113819257: actin-2, muscle-specific [K05692]
113819261: actin, muscle-like [K05692]
113819271: actin, muscle [K05692]
113828166: actin-3, muscle-specific [K05692]
138859165: actin, muscle-like [K05692]
138859789: actin, alpha cardiac muscle 2-like [K05692]
138859790: actin-2, muscle-specific-like [K05692]
138859793: actin, muscle-like [K05692]
138859800: actin, muscle-like [K05692]
Bap55 (113814516): actin-like protein 6B [K11652]
113827288: B-cell CLL/lymphoma 7 protein family member A [K25605]
113827858: trithorax group protein osa isoform X1 [K11653]
113802421: zinc finger protein ubi-d4 B isoform X1 [K13196]
113824600: zinc finger protein ubi-d4 isoform X1 [K13196]
Bap170 (113818175): AT-rich interactive domain-containing protein 2 [K11765]
113824488: protein polybromo-1 isoform X1 [K11757]
Brd7-9 (113808896): bromodomain-containing protein 7 isoform X1 [K11723]
113828475: chromatin-remodeling ATPase INO80 isoform X1 [K11665; EC 5.6.2.-]
138864712: INO80 complex subunit B [K11666]
113802527: INO80 complex subunit C isoform X1 [K11667]
113808297: serine-rich adhesin for platelets isoform X1 [K11668]
113815026: probable GH family 25 lysozyme 3 isoform X1 [K11669]
113806711: nuclear factor related to kappa-B-binding protein isoform X1 [K11671]
Rcd5 (113820722): microspherule protein 1 isoform X1 [K11674]
Uch-L5 (113817751): ubiquitin carboxyl-terminal hydrolase isozyme L5 [K05610; EC 3.4.19.12]
pont (113815934): ruvB-like 1 isoform X1 [K04499; EC 5.6.2.4]
rept (113802660): ruvB-like 2 [K11338; EC 5.6.2.3]
113822841: actin-related protein 8 [K11673]
113802661: transcriptional repressor protein YY1-like [K09201]
dom (113822211): helicase domino isoform X1 [K11661; EC 5.6.2.-]
DMAP1 (113805880): DNA methyltransferase 1-associated protein 1 [K11324]
113808679: histone H2A [K11251]
113808680: histone H2A [K11251]
113814299: histone H2A-like [K11251]
113815417: histone H2A [K11251]
113815418: histone H2A [K11251]
113815437: histone H2A.v1 [K11251]
113815440: histone H2A-like [K11251]
113815443: histone H2A [K11251]
113819588: histone H2A [K11251]
113821703: core histone macro-H2A.1 [K11251]
His2Av (113823977): histone H2A.V [K11251]
113829109: histone H2A-like [K11251]
113830519: histone H2A [K11251]
138860621: histone H2A [K11251]
Arp6 (113810930): actin-related protein 6 [K11662]
113818185: zinc finger HIT domain-containing protein 1 [K11663]
Nipped-A (113810215): transformation/transcription domain-associated protein isoform X1 [K08874]
MRG15 (113820800): mortality factor 4-like protein 1 isoform X1 [K11339]
113801334: MRG/MORF4L-binding protein [K11343]
Brd8 (113813513): bromodomain-containing protein 8 isoform X1 [K11321]
E(Pc) (113820578): enhancer of polycomb homolog 1 [K11322]
SmD3 (113803628): chromatin modification-related protein MEAF6 isoform X1 [K11344]
